Glyoxylate cycle in Pseudomonas reinekei

Class: Carbohydrate metabolism. Proteins placed by automatic annotation (unreviewed entries).

Sub-pathway: (S)-malate from isocitrate
Step 2 of 2: malate synthase (EC 2.3.3.9). Genes: glcB (BVK86_09515, A0A1H0QIJ7)
  glyoxylate + acetyl-CoA + H2O = (S)-malate + CoA + H(+) [RHEA:18181]
